One subsystem of Plantibacter_sp__Leaf1_SEED_model (roschlec/phdproject), a genome-scale metabolic model of Plantibacter sp. Leaf1: 13 reactions and 10 genes.
The model file names no subsystems; reactions are grouped by the subsystem or pathway that their identifiers have in BiGG, VMH, KEGG or MetaCyc, so a group may be only a fragment of its pathway.

1. CoA:apo-[acyl-carrier-protein] pantetheinephosphotransferase, EC 2.7.8.-, 2.7.8.7
   CoA + apo-ACP <=> Adenosine 3-5-bisphosphate + ACP  (cytosol_0)
   Genes: fig|1735669.4.peg.2373

2. ATP:pantothenate 4'-phosphotransferase, EC 2.7.1.33
   ATP + PAN <=> ADP + H+ + 4-phosphopantothenate  (cytosol_0)
   Genes: (fig|1735669.4.peg.2375 or fig|1735669.4.peg.2935) or (fig|1735669.4.peg.2375 or fig|1735669.4.peg.2935)

3. 4 Phosphopantothenate L cysteine ligase, EC 6.3.2.5
   CTP + L-Cysteine + 4-phosphopantothenate => PPi + CMP + 2 H+ + (R)-4'-Phosphopantothenoyl-L-cysteine  (cytosol_0)
   Genes: fig|1735669.4.peg.2545

4. ATP:pantothenate 4'-phosphotransferase, EC 2.7.1.33
   ATP + N-Pantothenoylcysteine <=> ADP + H+ + (R)-4'-Phosphopantothenoyl-L-cysteine  (cytosol_0)
   Genes: fig|1735669.4.peg.2935 or fig|1735669.4.peg.2375

5. N-[(R)-4'-Phosphopantothenoyl]-L-cysteine carboxy-lyase, EC 4.1.1.36
   H+ + (R)-4'-Phosphopantothenoyl-L-cysteine => CO2 + Phosphopantetheine  (cytosol_0)
   Genes: fig|1735669.4.peg.2545 and fig|1735669.4.peg.2545

6. ATP:pantetheine-4'-phosphate adenylyltransferase, EC 2.7.7.3
   ATP + Phosphopantetheine <=> PPi + Dephospho-CoA  (cytosol_0)
   Genes: fig|1735669.4.peg.1936

7. ATP:dephospho-CoA 3'-phosphotransferase, EC 2.7.1.24
   ATP + Dephospho-CoA => ADP + CoA + H+  (cytosol_0)
   Genes: fig|1735669.4.peg.1481

8. ATP:pantothenate 4'-phosphotransferase, EC 2.7.1.33, 2.7.1.34
   ATP + Pantetheine <=> ADP + H+ + Phosphopantetheine  (cytosol_0)
   Genes: fig|1735669.4.peg.2935 or fig|1735669.4.peg.2375

9. 4 Phosphopantothenate L cysteine ligase, EC 6.3.2.5, 6.3.2.51
   ATP + L-Cysteine + 4-phosphopantothenate => PPi + AMP + 2 H+ + (R)-4'-Phosphopantothenoyl-L-cysteine  (cytosol_0)
   Genes: fig|1735669.4.peg.2545

10. Pantoate NADP plus 2 oxidoreductase, EC 1.1.1.169
   NADP + Pantoate <=> NADPH + H+ + 2-Dehydropantoate  (cytosol_0)
   Genes: fig|1735669.4.peg.1984 or fig|1735669.4.peg.641 or fig|1735669.4.peg.641

11. 5 10 Methylenetetrahydrofolate 3 methyl 2 oxobutanoate hydroxymethyltransferase, EC 2.1.2.11
   H2O + 3-Methyl-2-oxobutanoate + 5-10-Methylenetetrahydrofolate <=> Tetrahydrofolate + 2-Dehydropantoate  (cytosol_0)
   Genes: fig|1735669.4.peg.2342

12. 2,3-Dihydroxy-3-methylbutanoate:NADP+ oxidoreductase (isomerizing), EC 1.1.1.86
   NADPH + H+ + ALCTT <=> NADP + 2,3-Dihydroxy-isovalerate  (cytosol_0)
   Genes: fig|1735669.4.peg.1984 or fig|1735669.4.peg.1984

13. 2,3-Dihydroxy-3-methylbutanoate hydro-lyase, EC 4.2.1.9
   2,3-Dihydroxy-isovalerate => H2O + 3-Methyl-2-oxobutanoate  (cytosol_0)
   Genes: fig|1735669.4.peg.1987

Subsystem: Pantothenate and CoA biosynthesis